Peptidyl-diphthamide biosynthesis in Drosophila persimilis

Class: Protein modification. Proteins placed by automatic annotation (unreviewed entries).

Member: diphthine--ammonia ligase (EC 6.3.1.14). Genes: Dper\GL20353 (Dper_GL20353, B4GXU8)
  diphthine-[translation elongation factor 2] + NH4(+) + ATP = diphthamide-[translation elongation factor 2] + AMP + diphosphate + H(+) [RHEA:19753]
Member: 2-(3-amino-3-carboxypropyl)histidine synthase (EC 2.5.1.108). Genes: Dper\GL16342 (Dper_GL16342, B4HAH3)
  L-histidyl-[translation elongation factor 2] + S-adenosyl-L-methionine = 2-[(3S)-amino-3-carboxypropyl]-L-histidyl-[translation elongation factor 2] + S-methyl-5'-thioadenosine + H(+) [RHEA:36783]
Member: diphthine methyl ester synthase (EC 2.1.1.314). Genes: Dper\GL13679 (Dper_GL13679, B4GP41)
  2-[(3S)-amino-3-carboxypropyl]-L-histidyl-[translation elongation factor 2] + 4 S-adenosyl-L-methionine = diphthine methyl ester-[translation elongation factor 2] + 4 S-adenosyl-L-homocysteine + 3 H(+) [RHEA:42652]
